A KEGG organism pathway
Organism: Aromatoleum aromaticum (Prokaryotes > Bacteria > Betaproteobacteria > Aromatoleum)
Derived from the reference map by orthology, which does not show that the pathway is active here.

[Reaction sequence 1 (genes listed for only part of it)]
1) GTP => Formamidopyrimidine nucleoside triphosphate. GTP + H2O <=> Formamidopyrimidine nucleoside triphosphate (R00428, EC 3.5.4.16). Catalysed by GTP cyclohydrolase IA: folE (ebA6179); GTP cyclohydrolase IB: ebA4438.
2) Formamidopyrimidine nucleoside triphosphate => 2,5-Diaminopyrimidine nucleoside triphosphate. Formamidopyrimidine nucleoside triphosphate + H2O <=> 2,5-Diaminopyrimidine nucleoside triphosphate + Formate (R05046, EC 3.5.4.16). Catalysed by GTP cyclohydrolase IA: folE; GTP cyclohydrolase IB: ebA4438.
3) 2,5-Diaminopyrimidine nucleoside triphosphate <=> 2,5-Diamino-6-(5'-triphosphoryl-3',4'-trihydroxy-2'-oxopentyl)-amino-4-oxopyrimidine (R05048, EC 3.5.4.16). Catalysed by GTP cyclohydrolase IA: folE; GTP cyclohydrolase IB: ebA4438.
4) 2,5-Diamino-6-(5'-triphosphoryl-3',4'-trihydroxy-2'-oxopentyl)-amino-4-oxopyrimidine => 7,8-Dihydroneopterin 3'-triphosphate. 7,8-Dihydroneopterin 3'-triphosphate + H2O <=> 2,5-Diamino-6-(5'-triphosphoryl-3',4'-trihydroxy-2'-oxopentyl)-amino-4-oxopyrimidine (R04639, EC 3.5.4.16). Catalysed by GTP cyclohydrolase IA: folE; GTP cyclohydrolase IB: ebA4438.
5) 7,8-Dihydroneopterin 3'-triphosphate => Dihydroneopterin phosphate. 7,8-Dihydroneopterin 3'-triphosphate + H2O <=> Dihydroneopterin phosphate + Diphosphate (R04638, EC 3.6.1.67). Catalysed by dihydroneopterin triphosphate diphosphatase: mutT (ebA4334).
6) Dihydroneopterin phosphate => 7,8-Dihydroneopterin. Reaction R04621. No gene is listed for this step.
* Alternative to steps 5-6: 7,8-Dihydroneopterin 3'-triphosphate => 7,8-Dihydroneopterin. 7,8-Dihydroneopterin 3'-triphosphate + 3 H2O <=> 7,8-Dihydroneopterin + 3 Orthophosphate (R04620, EC 3.1.3.1). Catalysed by alkaline phosphatase D: ebA362.
7) 7,8-Dihydroneopterin => 6-(Hydroxymethyl)-7,8-dihydropterin. 7,8-Dihydroneopterin <=> Glycolaldehyde + 6-(Hydroxymethyl)-7,8-dihydropterin (R03504, EC 4.1.2.25). Catalysed by 7,8-dihydroneopterin aldolase/epimerase/oxygenase: folB (ebA4374).
8) 6-(Hydroxymethyl)-7,8-dihydropterin => 6-Hydroxymethyl-7,8-dihydropterin diphosphate. ATP + 6-(Hydroxymethyl)-7,8-dihydropterin <=> AMP + 6-Hydroxymethyl-7,8-dihydropterin diphosphate (R03503, EC 2.7.6.3). Catalysed by 2-amino-4-hydroxy-6-hydroxymethyldihydropteridine diphosphokinase: folK (ebA7113).
9) From the product of step 7: 6-(Hydroxymethyl)-7,8-dihydropterin => Dihydropteroate. 6-(Hydroxymethyl)-7,8-dihydropterin + 4-Aminobenzoate <=> Dihydropteroate + H2O (R03066, EC 2.5.1.15). Catalysed by dihydropteroate synthase: dhpS (ebA4824).
10) From the product of step 8: 6-Hydroxymethyl-7,8-dihydropterin diphosphate => Dihydropteroate. 6-Hydroxymethyl-7,8-dihydropterin diphosphate + 4-Aminobenzoate <=> Diphosphate + Dihydropteroate (R03067, EC 2.5.1.15). Catalysed by dihydropteroate synthase: dhpS.
11) Dihydropteroate => Dihydrofolate. ATP + Dihydropteroate + L-Glutamate <=> ADP + Orthophosphate + Dihydrofolate (R02237, EC 6.3.2.12, 6.3.2.17). Catalysed by dihydrofolate synthase / folylpolyglutamate synthase: folC (ebA4777).
12) Dihydrofolate <=> Tetrahydrofolate. Tetrahydrofolate + NAD+ <=> Dihydrofolate + NADH + H+ (R00936, EC 1.5.1.3). Catalysed by dihydrofolate reductase: dfrA (ebA4414). Alternatively: Tetrahydrofolate + NADP+ <=> Dihydrofolate + NADPH + H+ (R00939, EC 1.5.1.3). Catalysed by dihydrofolate reductase: dfrA.

[Reaction sequence 2]
1) GTP => Formamidopyrimidine nucleoside triphosphate. Reaction R00428 (folE, ebA4438), as in step 1 of reaction sequence 1.
2) Formamidopyrimidine nucleoside triphosphate => 2,5-Diaminopyrimidine nucleoside triphosphate. Reaction R05046 (folE, ebA4438), as in step 2 of reaction sequence 1.
3) 2,5-Diaminopyrimidine nucleoside triphosphate => 2,5-Diamino-6-(5'-triphosphoryl-3',4'-trihydroxy-2'-oxopentyl)-amino-4-oxopyrimidine. Reaction R05048 (folE, ebA4438), as in step 3 of reaction sequence 1.
4) 2,5-Diamino-6-(5'-triphosphoryl-3',4'-trihydroxy-2'-oxopentyl)-amino-4-oxopyrimidine => 7,8-Dihydroneopterin 3'-triphosphate. Reaction R04639 (folE, ebA4438), as in step 4 of reaction sequence 1.
5) 7,8-Dihydroneopterin 3'-triphosphate => 6-Carboxy-5,6,7,8-tetrahydropterin. 7,8-Dihydroneopterin 3'-triphosphate + H2O <=> 6-Carboxy-5,6,7,8-tetrahydropterin + Acetaldehyde + Triphosphate (R09959, EC 4.1.2.50). Catalysed by 6-pyruvoyltetrahydropterin/6-carboxytetrahydropterin synthase: queD (ebA642).
6) 6-Carboxy-5,6,7,8-tetrahydropterin => 7-Carboxy-7-carbaguanine. 6-Carboxy-5,6,7,8-tetrahydropterin <=> 7-Carboxy-7-carbaguanine + Ammonia (R10002, EC 4.3.99.3). Catalysed by 7-carboxy-7-deazaguanine synthase: queE (ebA2656).
7) 7-Carboxy-7-carbaguanine => 7-Cyano-7-carbaguanine. 2 ATP + Ammonia + 7-Carboxy-7-carbaguanine <=> 2 AMP + 2 Diphosphate + 7-Cyano-7-carbaguanine (R09978, EC 6.3.4.20). Catalysed by 7-cyano-7-deazaguanine synthase: queC (ebA2659).
8) 7-Cyano-7-carbaguanine => 7-Aminomethyl-7-carbaguanine. 7-Aminomethyl-7-carbaguanine + 2 NADP+ <=> 7-Cyano-7-carbaguanine + 2 NADPH + 2 H+ (R07605, EC 1.7.1.13). Catalysed by 7-cyano-7-deazaguanine reductase: queF (ebA1782).

[Reaction sequence 3]
1) GTP => (8S)-3',8-Cyclo-7,8-dihydroguanosine 5'-triphosphate. GTP + S-Adenosyl-L-methionine + Reduced acceptor <=> (8S)-3',8-Cyclo-7,8-dihydroguanosine 5'-triphosphate + 5'-Deoxyadenosine + L-Methionine + Acceptor (R09394, EC 4.1.99.22). Catalysed by GTP 3',8-cyclase: moaA (ebA5430).
2) (8S)-3',8-Cyclo-7,8-dihydroguanosine 5'-triphosphate => Precursor Z. (8S)-3',8-Cyclo-7,8-dihydroguanosine 5'-triphosphate + H2O <=> Precursor Z + Diphosphate (R11372, EC 4.6.1.17). Catalysed by cyclic pyranopterin monophosphate synthase: moaC (ebA7189).
3) Precursor Z => Molybdopterin. Precursor Z + 2 Thiocarboxy-[sulfur-carrier protein] <=> Molybdopterin + 2 Sulfur-carrier protein (R09395, EC 2.8.1.12). Catalysed by molybdopterin synthase catalytic subunit: moaE (ebA6671).
4) Molybdopterin => Adenylated molybdopterin. ATP + Molybdopterin <=> Diphosphate + Adenylated molybdopterin (R09726, EC 2.7.7.75). Catalysed by molybdopterin adenylyltransferase: mog (ebA1027).
5) Adenylated molybdopterin => Molybdoenzyme molybdenum cofactor. Adenylated molybdopterin + Molybdate <=> Molybdoenzyme molybdenum cofactor + AMP + H2O (R09735, EC 2.10.1.1). Catalysed by molybdopterin molybdotransferase: moeA (ebA1078), moeA (ebA6673).

[Further reactions]
* GTP => 2,5-Diamino-6-(5-phospho-D-ribosylamino)pyrimidin-4(3H)-one. GTP + 4 H2O <=> Formate + 2,5-Diamino-6-(5-phospho-D-ribosylamino)pyrimidin-4(3H)-one + 2 Orthophosphate (R00425, EC 3.5.4.25). Catalysed by GTP cyclohydrolase II: ribA (ebA3120); 3,4-dihydroxy 2-butanone 4-phosphate synthase / GTP cyclohydrolase II: ribAB (ebA3567).
* 7,8-Dihydroneopterin 3'-triphosphate => 6-Pyruvoyltetrahydropterin. 7,8-Dihydroneopterin 3'-triphosphate <=> 6-Pyruvoyltetrahydropterin + Triphosphate (R04286, EC 4.2.3.12). Catalysed by 6-pyruvoyltetrahydropterin/6-carboxytetrahydropterin synthase: queD.
* 7,8-Dihydroneopterin => 7,8-Dihydroxanthopterin. 7,8-Dihydroneopterin + Oxygen <=> 7,8-Dihydroxanthopterin + Formate + Glycolaldehyde (R11037, EC 1.13.11.81). Catalysed by 7,8-dihydroneopterin aldolase/epimerase/oxygenase: folB.
* 7,8-Dihydroneopterin <=> 7,8-Dihydromonapterin (R11073, EC 5.1.99.8). Catalysed by 7,8-dihydroneopterin aldolase/epimerase/oxygenase: folB.
* Dihydrofolate <=> Folate. Dihydrofolate + NAD+ <=> Folate + NADH + H+ (R02235, EC 1.5.1.3). Catalysed by dihydrofolate reductase: dfrA.
* Folate => Tetrahydrofolate. Tetrahydrofolate + 2 NAD+ <=> Folate + 2 NADH + 2 H+ (R00937, EC 1.5.1.3). Catalysed by dihydrofolate reductase: dfrA.
* Tetrahydrofolate <=> THF-L-glutamate. ATP + Tetrahydrofolate + L-Glutamate <=> ADP + Orthophosphate + THF-L-glutamate (R00942, EC 6.3.2.17). Catalysed by dihydrofolate synthase / folylpolyglutamate synthase: folC.
* Folate => Tetrahydrofolate. Tetrahydrofolate + 2 NADP+ <=> Folate + 2 NADPH + 2 H+ (R00940, EC 1.5.1.3). Catalysed by dihydrofolate reductase: dfrA.
* Dihydrofolate <=> Folate. Dihydrofolate + NADP+ <=> Folate + NADPH + H+ (R02236, EC 1.5.1.3). Catalysed by dihydrofolate reductase: dfrA.
* 4a-Hydroxytetrahydrobiopterin => Dihydrobiopterin. 4a-Hydroxytetrahydrobiopterin <=> Dihydrobiopterin + H2O (R04734, EC 4.2.1.96). Catalysed by 4a-hydroxytetrahydrobiopterin dehydratase: ebB5.
* 7,8-Dihydrobiopterin => Tetrahydrobiopterin. Tetrahydrobiopterin + NADP+ <=> 7,8-Dihydrobiopterin + NADPH + H+ (R11765, EC 1.5.1.3, 1.5.1.33). Catalysed by dihydrofolate reductase: dfrA; pteridine reductase: ebA3368.
* Molybdoenzyme molybdenum cofactor => Guanylyl molybdenum cofactor. Molybdoenzyme molybdenum cofactor + GTP <=> Guanylyl molybdenum cofactor + Diphosphate (R11581, EC 2.7.7.77). Catalysed by molybdenum cofactor guanylyltransferase: mobA (ebA2945).
* Chorismate => 4-Amino-4-deoxychorismate. Chorismate + L-Glutamine <=> 4-Amino-4-deoxychorismate + L-Glutamate (R01716, EC 2.6.1.85). Catalysed by para-aminobenzoate synthetase / 4-amino-4-deoxychorismate lyase: pabB (ebA6309).
* 4-Amino-4-deoxychorismate => 4-Aminobenzoate. 4-Amino-4-deoxychorismate <=> 4-Aminobenzoate + Pyruvate (R05553, EC 4.1.3.38). Catalysed by para-aminobenzoate synthetase / 4-amino-4-deoxychorismate lyase: pabB.
* Biopterin => Tetrahydrobiopterin. Tetrahydrobiopterin + 2 NADP+ <=> Biopterin + 2 NADPH + 2 H+ (R01812, EC 1.5.1.33). Catalysed by pteridine reductase: ebA3368.
* Biopterin => 7,8-Dihydrobiopterin. 7,8-Dihydrobiopterin + NADP+ <=> Biopterin + NADPH + H+ (R12644, EC 1.5.1.33). Catalysed by pteridine reductase: ebA3368.
* THF-polyglutamate <=> THF-polyglutamate. ATP + THF-polyglutamate(n) + L-Glutamate <=> ADP + Orthophosphate + THF-polyglutamate(n+1) (R04241, EC 6.3.2.17). Catalysed by dihydrofolate synthase / folylpolyglutamate synthase: folC.

The pathway described above: Folate biosynthesis - Aromatoleum aromaticum
KEGG pathway eba00790
Class: Metabolism > Metabolism of cofactors and vitamins

[Modules complete in this genome]
* Tetrahydrofolate biosynthesis, GTP => THF (M00126)
* Molybdenum cofactor biosynthesis, GTP => molybdenum cofactor (M00880)
* PreQ1 biosynthesis, GTP => 7-Aminomethyl-7-deazaguanine (M00988)
